Propanoate metabolism - Thermatribacter velox
KEGG pathway tvx00640
Organism: Thermatribacter velox (Prokaryotes > Bacteria > Atribacterota > Thermatribacter)
The steps and any description are KEGG's general ones. This genome's genes are matched to them by orthology.
Only part of this genome's gene assignments is listed here.
Class: Metabolism > Carbohydrate metabolism

Reactions
* Propanoyl-CoA => 2-Oxobutanoate. 2 Oxidized ferredoxin + 2-Oxobutanoate + CoA <=> 2 Reduced ferredoxin + Propanoyl-CoA + CO2 + 2 H+ (R01199, EC 1.2.7.1). Catalysed by pyruvate ferredoxin oxidoreductase alpha subunit: porA (QBE54_10740); pyruvate ferredoxin oxidoreductase beta subunit: QBE54_10735.
* Propanoyl phosphate <=> Propanoyl-CoA. Propanoyl-CoA + Orthophosphate <=> Propanoyl phosphate + CoA (R00921, EC 2.3.1.8). Catalysed by phosphate acetyltransferase: pta (QBE54_06225); putative phosphotransacetylase: pduL (QBE54_10665).
* Thiamin diphosphate + 2-Oxobutanoate => 2-(alpha-Hydroxypropyl)thiamine diphosphate. 2-Oxobutanoate + Thiamin diphosphate <=> 2-(alpha-Hydroxypropyl)thiamine diphosphate + CO2 (R10996, EC 1.2.4.4). Catalysed by 2-oxoisovalerate dehydrogenase E1 component: pdhA (QBE54_08990).
* 2-(alpha-Hydroxypropyl)thiamine diphosphate + Enzyme N6-(lipoyl)lysine <=> Enzyme N6-(S-propyldihydrolipoyl)lysine + Thiamin diphosphate (R10997, EC 1.2.4.4). Catalysed by 2-oxoisovalerate dehydrogenase E1 component: pdhA.
* Enzyme N6-(dihydrolipoyl)lysine => Enzyme N6-(lipoyl)lysine. Enzyme N6-(dihydrolipoyl)lysine + NAD+ <=> Enzyme N6-(lipoyl)lysine + NADH + H+ (R07618, EC 1.8.1.4). Catalysed by dihydrolipoyl dehydrogenase: lpdA (QBE54_04920).
* Acetyl-CoA => Malonyl-CoA. ATP + Acetyl-CoA + HCO3- <=> ADP + Orthophosphate + Malonyl-CoA (R00742, EC 6.4.1.2). Catalysed by acetyl-CoA carboxylase, biotin carboxylase subunit: accC (QBE54_02135).
